Organism: Micromonospora viridifaciens. Proteins placed by automatic annotation (unreviewed entries).

Member: 3-hydroxyacyl-CoA dehydrogenase (EC 1.1.1.35). Genes: GA0074695_5365 (A0A1C4ZBP9)
  a (3S)-3-hydroxyacyl-CoA + NAD(+) = a 3-oxoacyl-CoA + NADH + H(+) [RHEA:22432]
Member. Genes: GA0074695_1693 (A0A1C4VRF2)
  a 2,3-saturated acyl-CoA + A = a 2,3-dehydroacyl-CoA + AH2 [RHEA:48608]

Pathway: fatty acid beta-oxidation (lipid metabolism) in Micromonospora viridifaciens.
